Viral life cycle - HIV-1 - Polaromonas vacuolata
KEGG pathway pvac03250
Organism: Polaromonas vacuolata (Prokaryotes > Bacteria > Betaproteobacteria > Polaromonas)
Projected from a reference pathway through KEGG orthologs, so not all of it need apply to this organism.
Class: Genetic Information Processing > Information processing in viruses

## Genes
  ppiB (HC248_01134): Peptidyl-prolyl cis-trans isomerase B [K03767; EC 5.2.1.8]
